# Photosynthesis > photophosphorylation > chlororespiration > NADH dehydrogenase-like (NDH) complex > membrane subcomplex M > component NdhG

Organism: Lonicera japonica
Source: MapMan bin assignment (PLAZA 5.0)

Genes assigned to this bin (3):
- Lj2P1238T112
- Lj9P89T22
- Lju5009P0T52

Identifier: 1.1.8.1.1.7
Parent bin: Photosynthesis > photophosphorylation > chlororespiration > NADH dehydrogenase-like (NDH) complex > membrane subcomplex M
